A KEGG organism pathway
Organism: Shewanella carassii (Prokaryotes > Bacteria > other Gammaproteobacteria > Shewanella)
Genes are placed on KEGG's reference pathway by orthology. The organism may not use every step.
Only part of this genome's gene assignments is listed here.

Reactions:
- 2,5-Dichloro-carboxymethylenebut-2-en-4-olide => 2,5-Dichloro-4-oxohex-2-enedioate. 2,5-Dichloro-carboxymethylenebut-2-en-4-olide + H2O <=> 2,5-Dichloro-4-oxohex-2-enedioate (R06835, EC 3.1.1.45). Catalysed by carboxymethylenebutenolidase: TUM17387_07690.
- cis-2-Chloro-4-carboxymethylenebut-2-en-1,4-olide => 2-Chloromaleylacetate. cis-2-Chloro-4-carboxymethylenebut-2-en-1,4-olide + H2O <=> 2-Chloromaleylacetate (R05511, EC 3.1.1.45). Catalysed by carboxymethylenebutenolidase: TUM17387_07690.
- trans-4-Carboxymethylenebut-2-en-4-olide => 2-Maleylacetate. trans-4-Carboxymethylenebut-2-en-4-olide + H2O <=> 2-Maleylacetate (R06838, EC 3.1.1.45). Catalysed by carboxymethylenebutenolidase: TUM17387_07690.
- cis-4-Carboxymethylenebut-2-en-4-olide => 2-Maleylacetate. cis-4-Carboxymethylenebut-2-en-4-olide + H2O <=> 2-Maleylacetate (R03893, EC 3.1.1.45). Catalysed by carboxymethylenebutenolidase: TUM17387_07690.
- Protoanemonin => cis-Acetylacrylate. Protoanemonin + H2O <=> cis-Acetylacrylate (R05510, EC 3.1.1.45). Catalysed by carboxymethylenebutenolidase: TUM17387_07690.
- 2,3,5-Trichlorodienelactone => 2,3,5-Trichloromaleylacetate. 2,3,5-Trichlorodienelactone + H2O <=> 2,3,5-Trichloromaleylacetate (R09136, EC 3.1.1.45). Catalysed by carboxymethylenebutenolidase: TUM17387_07690.

Name of this pathway: Chlorocyclohexane and chlorobenzene degradation - Shewanella carassii
KEGG pathway scaa00361
Class: Metabolism > Xenobiotics biodegradation and metabolism
